S-adenosyl-L-methionine biosynthesis in Oryzias latipes

Class: Amino-acid biosynthesis. Proteins placed by automatic annotation (unreviewed entries).

Sub-pathway: S-adenosyl-L-methionine from L-methionine
Step 1 of 1: methionine adenosyltransferase (EC 2.5.1.6). Genes: mat2al (H2L8N2), mat2ab (H2LPD1), mat1a (H2LT37), mat2aa (H2LZK8), LOC101159865 (H2MC27)
  L-methionine + ATP + H2O = S-adenosyl-L-methionine + phosphate + diphosphate [RHEA:21080]

Not placed at a step:
Other members. Genes: mat2b (H2MEL5)
